Acetyl-CoA biosynthesis in Glaciihabitans tibetensis

Class: Metabolic intermediate biosynthesis. Proteins placed by automatic annotation (unreviewed entries).

Sub-pathway: acetyl-CoA from acetate
Step 1 of 2: acetate kinase (EC 2.7.2.1). Genes: ackA (B0I08_10980, A0A2T0V704)
  acetate + ATP = acetyl phosphate + ADP [RHEA:11352]
Step 2 of 2: phosphate acetyltransferase (EC 2.3.1.8). Genes: B0I08_10981 (A0A2T0V6W2)
  acetyl-CoA + phosphate = acetyl phosphate + CoA [RHEA:19521]
